EMBL GEMs Ectothiorhodospira mobilis DSM 4180: Amino Acid Metabolism
Organism: Ectothiorhodospira mobilis DSM 4180
6 reactions and 5 genes.
The model file names no subsystems; reactions are grouped by the subsystem or pathway that their identifiers have in BiGG, VMH, KEGG or MetaCyc, so a group may be only a fragment of its pathway.

1. Carboxyspermidine dehydrogenase (CSPMDDH), EC 1.5.1.43
   L-Aspartate 4-semialdehyde + H+ + NADPH + Putrescine → H2O + NADP+ + Carboxyspermidine  (cytosol)
   Genes: WP_090484096.1

2. Carboxynorspermidine decarboxylase (CSPMDDC), EC 4.1.1.96
   H+ + Carboxyspermidine → CO2 + Spermidine  (cytosol)
   Genes: WP_090484094.1

3. Ornithine transacetylase (ORNTAC), EC 2.3.1.35
   N2-Acetyl-L-ornithine + L-Glutamate ⇌ N-Acetyl-L-glutamate + Ornithine  (cytosol)
   Genes: WP_090484966.1

4. Phenylacetate-CoA ligase (hydroxyphenylacetate) (PACCOAL2), EC 6.2.1.-
   ATP + CoA + 4-Hydroxyphenylacetate → AMP + Diphosphate + 4 Hydroxyphenylacetyl CoA C29H42N7O18P3S  (cytosol)
   Genes: WP_090483205.1 or WP_090483731.1

5. Phenylacetate-CoA ligase (indoleacetate) (PACCOAL3)
   ATP + CoA + Indole 3 acetate → AMP + Diphosphate + S-2-(indol-3-yl)acetyl-CoA  (cytosol)
   Genes: WP_090483205.1 or WP_090483731.1

6. Phosphoserine:homoserine phosphotransferase (STPT1)
   L-Homoserine + O-Phospho-L-serine → O-Phospho-L-homoserine + L-Serine  (cytosol)

Genes: WP_090484094.1, WP_090484096.1, WP_090484966.1, WP_090483205.1, WP_090483731.1